Organism: Trifolium pratense
Source: MapMan bin assignment (PLAZA 5.0)

Genes assigned to this bin (1):
- TPR.G20782

MapMan bin: RNA biosynthesis > organelle machinery > RNA polymerase activities > plastid-encoded RNA polymerase (PEP) complex > essential co-factor components > component PAP9/FSD2
Identifier: 15.6.1.2.2.9
Parent bin: RNA biosynthesis > organelle machinery > RNA polymerase activities > plastid-encoded RNA polymerase (PEP) complex > essential co-factor components
